Minaprine Serotonin receptor Antidepressant Action Pathway (SMP0126747)

Organism: Homo sapiens
Category: Metabolite Pathway / Drug Action

Summary:
Minaprine is an amino-phenylpyridazine antidepressant. It is indicated in the treatment of various depressive states. Minaprine acts on many targets in the neurons. Firstly, this drug binds as an antagonist to the serotonin type 2 receptors (C, B, and C). Secondly, it can also antagonize the dopamine D1 and D2 type receptors. In third place, minaprine binds to the serotonin reuptake pump. With these three actions, minaprine blocks the reuptake of dopamine and serotonin, leaving more of those two neurotransmitters in the synapse. Furthermore, minaprine also acts as a reversible inhibitor of the amine oxidase [flavin-containing] A enzyme. The monoamine oxidase is an enzyme that catalyzes the oxidative deamination of many amines like serotonin, norepinephrine, epinephrine, and dopamine. There are 2 isoforms of this protein: A and B. The first one is found in cells located in the periphery and breakdown serotonin, norepinephrine, epinephrine, dopamine, and tyramine. The second one, the B isoform, breakdowns phenylethylamine, norepinephrine, epinephrine, dopamine, and tyramine. This isoform is found in the extracellular tissues and mostly in the brain. The mechanism of action of the MAOIs is still not determined, it is thought that they act by increasing free serotonin and norepinephrine (shown in this pathway) concentrations and/or by altering the concentrations of other amines in the CNS. MAO A inhibition is thought to be more relevant to antidepressant activity than the inhibition caused by MAO B. Selective MAO B inhibitors have no antidepressant effects.

Reactions among these elements:
1. L-Tryptophan + Tetrahydrobiopterin + Oxygen => 5-Hydroxy-L-tryptophan + 4a-Hydroxytetrahydrobiopterin; catalysed by Tryptophan 5-hydroxylase 1 (TPH1)
2. 5-Hydroxy-L-tryptophan => Serotonin + Carbon dioxide; catalysed by Aromatic-L-amino-acid decarboxylase (DDC)

Proteins:
5-hydroxytryptamine receptor 2A (HTR2A, P28223); 5-hydroxytryptamine receptor 2C (HTR2C, P28335); 5-hydroxytryptamine receptor 2B (HTR2B, P41595); Voltage-dependent P/Q-type calcium channel subunit alpha-1A (CACNA1A, O00555); Voltage-dependent L-type calcium channel subunit beta-1 (CACNB1, Q02641); Voltage-dependent calcium channel subunit alpha-2/delta-2 (CACNA2D2, Q9NY47); Synaptic vesicular amine transporter (SLC18A2, Q05940); Tryptophan 5-hydroxylase 1 (TPH1, P17752); Aromatic-L-amino-acid decarboxylase (DDC, P20711); Amine oxidase [flavin-containing] A (MAOA, P21397)

Compounds and other labels in the diagram:
4a-Hydroxytetrahydrobiopterin; 5-Hydroxy-L-tryptophan; 5-Hydroxyindoleacetic acid; Ammonia; Calcium; Carbon dioxide; FAD; Hydrogen peroxide; L-Tryptophan; Minaprine; Oxygen; Pyridoxal 5'-phosphate; Serotonin; Tetrahydrobiopterin; Water

References:
PMID 29126136, PMID 3954800, PMID 2975224, PMID 3836113, PMID 10052979, PMID 2377472, PMID 7986090, PMID 15489334, PMID 2590185, PMID 1612608, PMID 1540578, PMID 3418353, PMID 3387449, PMID 1886775, PMID 11176968